# DNA damage response > nucleotide excision repair (NER) > multi-functional TFIIh complex > core module > subunit TFB1

Organism: Pisum sativum
Source: MapMan bin assignment (PLAZA 5.0)

Genes assigned to this bin (1):
- Psat6g170400

Identifier: 14.6.3.2.4
Parent bin: DNA damage response > nucleotide excision repair (NER) > multi-functional TFIIh complex > core module
